# Histidine metabolism - Sphingobium phenoxybenzoativorans
KEGG pathway spph00340
Organism: Sphingobium phenoxybenzoativorans (Prokaryotes > Bacteria > Alphaproteobacteria > Sphingobium)
The steps and any description are KEGG's general ones. This genome's genes are matched to them by orthology.
Only part of this genome's gene assignments is listed here.
Class: Metabolism > Amino acid metabolism

Histidine degradation, histidine => N-formiminoglutamate => glutamate (module M00045, complete in this genome)
1) L-Histidine => Urocanate. L-Histidine <=> Urocanate + Ammonia (R01168, EC 4.3.1.3). Catalysed by histidine ammonia-lyase: hutH (KFK14_05070).
2) Urocanate => 4-Imidazolone-5-propanoate. 4-Imidazolone-5-propanoate <=> Urocanate + H2O (R02914, EC 4.2.1.49). Catalysed by urocanate hydratase: hutU (KFK14_05080).
3) 4-Imidazolone-5-propanoate => N-Formimino-L-glutamate. 4-Imidazolone-5-propanoate + H2O <=> N-Formimino-L-glutamate (R02288, EC 3.5.2.7). Catalysed by imidazolonepropionase: hutI (KFK14_05060).
4) N-Formimino-L-glutamate => N-Formyl-L-glutamate. N-Formimino-L-glutamate + H2O <=> N-Formyl-L-glutamate + Ammonia (R02286, EC 3.5.3.13). Catalysed by formimidoylglutamate deiminase: KFK14_05055.
5) N-Formyl-L-glutamate => L-Glutamate. N-Formyl-L-glutamate + H2O <=> Formate + L-Glutamate (R00525, EC 3.5.1.68). Catalysed by N-formylglutamate deformylase: hutG (KFK14_05075).

Histidine biosynthesis, PRPP => histidine (module M00026, partly present)
1) 5-Phospho-alpha-D-ribose 1-diphosphate <=> 1-(5-Phospho-D-ribosyl)-ATP. 1-(5-Phospho-D-ribosyl)-ATP + Diphosphate <=> ATP + 5-Phospho-alpha-D-ribose 1-diphosphate (R01071, EC 2.4.2.17). Catalysed by ATP phosphoribosyltransferase: KFK14_17125.
2) 1-(5-Phospho-D-ribosyl)-ATP => Phosphoribosyl-AMP. Reaction R04035.
3) Phosphoribosyl-AMP => 5-(5-Phospho-D-ribosylaminoformimino)-1-(5-phosphoribosyl)-imidazole-4-carboxamide. Phosphoribosyl-AMP + H2O <=> 5-(5-Phospho-D-ribosylaminoformimino)-1-(5-phosphoribosyl)-imidazole-4-carboxamide (R04037, EC 3.5.4.19). Catalysed by phosphoribosyl-AMP cyclohydrolase: hisI (KFK14_13235).
4) 5-(5-Phospho-D-ribosylaminoformimino)-1-(5-phosphoribosyl)-imidazole-4-carboxamide <=> N-(5'-Phospho-D-1'-ribulosylformimino)-5-amino-1-(5''-phospho-D-ribosyl)-4-imidazolecarboxamide (R04640, EC 5.3.1.16). Catalysed by phosphoribosylformimino-5-aminoimidazole carboxamide ribotide isomerase: hisA (KFK14_02375).
5) N-(5'-Phospho-D-1'-ribulosylformimino)-5-amino-1-(5''-phospho-D-ribosyl)-4-imidazolecarboxamide => D-erythro-1-(Imidazol-4-yl)glycerol 3-phosphate. N-(5'-Phospho-D-1'-ribulosylformimino)-5-amino-1-(5''-phospho-D-ribosyl)-4-imidazolecarboxamide + L-Glutamine <=> D-erythro-1-(Imidazol-4-yl)glycerol 3-phosphate + 1-(5'-Phosphoribosyl)-5-amino-4-imidazolecarboxamide + L-Glutamate (R04558, EC 4.3.2.10). Catalysed by imidazole glycerol-phosphate synthase subunit HisF: hisF (KFK14_02370); imidazole glycerol-phosphate synthase subunit HisH: hisH (KFK14_02380).
6) D-erythro-1-(Imidazol-4-yl)glycerol 3-phosphate => 3-(Imidazol-4-yl)-2-oxopropyl phosphate. D-erythro-1-(Imidazol-4-yl)glycerol 3-phosphate <=> 3-(Imidazol-4-yl)-2-oxopropyl phosphate + H2O (R03457, EC 4.2.1.19). Catalysed by imidazoleglycerol-phosphate dehydratase: hisB (KFK14_02390).
7) 3-(Imidazol-4-yl)-2-oxopropyl phosphate <=> L-Histidinol phosphate. L-Histidinol phosphate + 2-Oxoglutarate <=> 3-(Imidazol-4-yl)-2-oxopropyl phosphate + L-Glutamate (R03243, EC 2.6.1.9). Catalysed by histidinol-phosphate aminotransferase: KFK14_00400, KFK14_01150, KFK14_03130.
8) L-Histidinol phosphate => L-Histidinol. L-Histidinol phosphate + H2O <=> L-Histidinol + Orthophosphate (R03013, EC 3.1.3.15). Catalysed by histidinol-phosphatase: hisN (KFK14_01230).
9) L-Histidinol => L-Histidinal. L-Histidinol + NAD+ <=> L-Histidinal + NADH + H+ (R03012, EC 1.1.1.23). Catalysed by histidinol dehydrogenase: hisD (KFK14_17120).
10) L-Histidinal => L-Histidine. L-Histidinal + H2O + NAD+ <=> L-Histidine + NADH + H+ (R01163, EC 1.1.1.23). Catalysed by histidinol dehydrogenase: hisD.

Further reactions
L-Glutamate + L-Cysteine => gamma-L-Glutamyl-L-cysteine. ATP + L-Glutamate + L-Cysteine <=> ADP + Orthophosphate + gamma-L-Glutamyl-L-cysteine (R00894, EC 6.3.2.2). Catalysed by glutamate---cysteine ligase: KFK14_02650.
L-Histidine => Hercynine. L-Histidine + 3 S-Adenosyl-L-methionine + H+ <=> Hercynine + 3 S-Adenosyl-L-homocysteine (R01169, EC 2.1.1.44). Catalysed by L-histidine Nalpha-methyltransferase: egtD (KFK14_19870).
Imidazole-4-acetaldehyde => Imidazole-4-acetate. Imidazole-4-acetaldehyde + NAD+ + H2O <=> Imidazole-4-acetate + NADH + H+ (R04065, EC 1.2.1.3). Catalysed by aldehyde dehydrogenase (NAD+): KFK14_04675, KFK14_18895.
N-Methylhistamine => Methylimidazole acetaldehyde. N-Methylhistamine + H2O + Oxygen <=> Methylimidazole acetaldehyde + Ammonia + Hydrogen peroxide (R04674, EC 1.4.3.4). Catalysed by monoamine oxidase: KFK14_17910.

Modules complete in this genome
Histidine degradation, histidine => N-formiminoglutamate => glutamate (M00045)
